Arginine and proline metabolism in Halanaerobium kushneri ATCC 700103
Subsystem of EMBL GEMs Halanaerobium kushneri ATCC 700103, a genome-scale metabolic model of Halanaerobium kushneri ATCC 700103. It holds 15 reactions and 14 genes.
The model file names no subsystems; reactions are grouped by the subsystem or pathway that their identifiers have in BiGG, VMH, KEGG or MetaCyc, so a group may be only a fragment of its pathway.

- N2-Acetyl-L-ornithine + 2-Oxoglutarate ⇌ N-Acetyl-L-glutamate 5-semialdehyde + L-Glutamate in the cytosol. Acetylornithine transaminase (EC 2.6.1.11), encoded by WP_076544283.1.
- N-Acetyl-L-glutamate 5-semialdehyde + NADP+ + Phosphate ⇌ N-Acetyl-L-glutamyl 5-phosphate + H+ + NADPH in the cytosol. N-acetyl-g-glutamyl-phosphate reductase (EC 1.2.1.38), encoded by WP_076544281.1.
- Acetyl-CoA + L-Glutamate → N-Acetyl-L-glutamate + CoA + H+ in the cytosol. N-acetylglutamate synthase (EC 2.3.1.1), no gene assigned.
- N-Acetyl-L-glutamate + ATP → N-Acetyl-L-glutamyl 5-phosphate + ADP in the cytosol. Acetylglutamate kinase (EC 2.7.2.8), encoded by WP_076544282.1.
- ATP + L-Glutamate → ADP + L-Glutamate 5-phosphate in the cytosol. Glutamate 5-kinase (EC 2.7.2.11), encoded by WP_076544786.1.
- L-Glutamate 5-phosphate + H+ + NADPH → L-Glutamate 5-semialdehyde + NADP+ + Phosphate in the cytosol. Glutamate-5-semialdehyde dehydrogenase (EC 1.2.1.41), encoded by WP_076544787.1.
- L-Glutamate 5-semialdehyde → 1-Pyrroline-5-carboxylate + H+ + H2O in the cytosol. L-glutamate 5-semialdehyde dehydratase (spontaneous), spontaneous (no gene).
- 1-Pyrroline-5-carboxylate + 2 H+ + NADPH → NADP+ + L-Proline in the cytosol. Pyrroline-5-carboxylate reductase (EC 1.5.1.2), encoded by WP_076544788.1.
- 1-Pyrroline-5-carboxylate + 2 H+ + NADH → NAD+ + L-Proline in the cytosol. Pyrroline-5-carboxylate reductase(nadh) (EC 1.5.99.8), encoded by WP_076544788.1.
- 2 ATP + L-Glutamine + H2O + Bicarbonate → 2 ADP + Carbamoyl phosphate + L-Glutamate + 2 H+ + Phosphate in the cytosol. Carbamoyl-phosphate synthase (glutamine-hydrolysing) (EC 6.3.5.5), encoded by (WP_076545285.1 and WP_076545286.1) or (WP_076545286.1 and WP_076545999.1).
- Carbamoyl phosphate + Ornithine ⇌ L-Citrulline + H+ + Phosphate in the cytosol. Ornithine carbamoyltransferase (EC 2.1.3.3), encoded by WP_076544549.1 or WP_076545788.1.
- L-Aspartate + ATP + L-Citrulline → AMP + N(omega)-(L-Arginino)succinate + H+ + Diphosphate in the cytosol. Argininosuccinate synthase (EC 6.3.4.5), encoded by WP_076544253.1.
- N(omega)-(L-Arginino)succinate ⇌ L-Arginine + Fumarate in the cytosol. Argininosuccinate lyase (EC 4.3.2.1), encoded by WP_076544254.1.
- 2-Oxoglutarate + Ornithine → L-Glutamate + L-Glutamate 5-semialdehyde in the cytosol. Ornithine transaminase (EC 2.6.1.13), encoded by WP_076544283.1.
- H2O + NAD+ + Succinic semialdehyde → 2 H+ + NADH + Succinate in the cytosol. Succinate-semialdehyde dehydrogenase (NAD) (EC 1.2.1.24), encoded by WP_076545158.1.

Genes: WP_076544282.1, WP_076544283.1, WP_076544281.1, WP_076544254.1, WP_076544253.1, WP_076545285.1, WP_076545286.1, WP_076545999.1, WP_076544787.1, WP_076544786.1, WP_076544549.1, WP_076545788.1, WP_076544788.1, WP_076545158.1